Organism: Citrus clementina
Source: MapMan bin assignment (PLAZA 5.0)

Genes assigned to this bin (2):
- LOC18033400 (ATP-dependent Clp protease ATP-binding subunit CLPT1, chloroplastic)
- LOC18046649 (ATP-dependent Clp protease ATP-binding subunit CLPT2, chloroplastic)

MapMan bin: Protein homeostasis > proteolysis > serine-type peptidase activities > chloroplast Clp-type protease complex > plant-specific stabilizing component ClpT
Identifier: 19.4.2.9.3
Parent bin: Protein homeostasis > proteolysis > serine-type peptidase activities > chloroplast Clp-type protease complex
